Organism: Arabis alpina. Proteins placed by automatic annotation (unreviewed entries).

Member: trehalose-phosphatase (EC 3.1.3.12). Genes: AALP_AAs53909U000100 (A0A087G1L9), AALP_Aa8g485000 (A0A087GE95), AALP_Aa7g275800 (A0A087GKZ0), AALP_Aa2g223500 (A0A087HJ91), AALP_Aa1g243200 (A0A087HQC0)
  alpha,alpha-trehalose 6-phosphate + H2O = alpha,alpha-trehalose + phosphate [RHEA:23420]

Pathway: trehalose biosynthesis (glycan biosynthesis) in Arabis alpina.
